Type IVB secretion/DNA transfer system in Caldichromatium japonicum No.7

Genome GCF_011290485.1 (Gammaproteobacteria); 1 of 7 orthologous groups present.

- DotG, Type IVB secretion/DNA transfer system protein DotG/IcmE, contains pentapeptide repeats (COG1357): GWK36_RS05455 (WP_166270280.1, 284 aa)
Not found in this genome: DotC (COG6034), DotD (COG6035), DotE (COG6036), DotF (COG6037), DotH (COG6038), DotN (COG6039)
